One subsystem of Path2Models BMID000000141105, a genome-scale metabolic model of Trichophyton verrucosum (strain HKI 0517): 25 reactions and 22 genes.
The model assigns no subsystems; reactions are grouped by the KEGG pathway of their KEGG reaction, so a group may be only a fragment of its pathway. Arrows are two-way because the pipeline did not curate directions.

reaction | equation | compartment | EC | gene rule | PMID
R07486 | 2 H(+) + 5-dehydroavenasterol <=> avenasterol | intracellular | 1.14.21.6, 1.3.3.- | TRV_05362 or TRV_06270 | -
delta8,24-Cholestadien-3beta-ol delta7-delta8-isomerase | 5alpha-cholesta-7,24-dien-3beta-ol <=> zymosterol | intracellular | 1.1.1.53, 5.3.3.1, 5.3.3.5 | TRV_04622 | -
S-Adenosyl-L-methionine:zymosterol C-methyltransferase | H(+) + fecosterol + S-adenosyl-L-homocysteine <=> S-adenosyl-L-methionine + zymosterol | intracellular | 2.1.1.41 | TRV_02353 or TRV_06345 | -
R07481 | H(+) + S-adenosyl-L-homocysteine + 24-methylenecycloartanol <=> cycloartenol + S-adenosyl-L-methionine | intracellular | 2.1.1.41 | TRV_02353 or TRV_06345 | -
5alpha-cholest-7-en-3beta-ol, NADH:oxygen 5-oxidoreductase | 2 H2O + cholesta-5,7-dien-3beta-ol + NAD(+) <=> H(+) + NADH(2-) + dioxygen + 5alpha-cholest-7-en-3beta-ol | intracellular | 1.14.21.6 | TRV_05362 or TRV_06270 | -
5alpha-cholest-7-en-3beta-ol, NADPH:oxygen 5-oxidoreductase | 2 H2O + NADP(+) + cholesta-5,7-dien-3beta-ol <=> H(+) + dioxygen + NADPH + 5alpha-cholest-7-en-3beta-ol | intracellular | 1.14.21.6, 1.3.3.2 | TRV_05362 or TRV_06270 | -
5alpha-Cholest-7-en-3beta-ol delta7-delta8-isomerase | 5alpha-cholest-8-en-3beta-ol <=> 5alpha-cholest-7-en-3beta-ol | intracellular | 5.3.3.5 | TRV_04622 | -
sterol,NADPH:oxygen oxidoreductase (14-methyl cleaving) | 4 H2O + formate + 3 NADP(+) + 4α-methyl-5α-ergosta-8,14,24(28)-trien-3β-ol <=> 2 H(+) + obtusifoliol + 3 dioxygen + 3 NADPH | intracellular | 1.14.13.70 | TRV_00734 or TRV_06889 | -
R07509 | 4 H2O + 4α-carboxy-4β-methyl-5α-cholesta-8,24-dien-3β-ol + 3 NADP(+) <=> 2 H(+) + 3 dioxygen + 3 NADPH + 14-demethyllanosterol | intracellular | 1.14.13.72 | TRV_01173 or TRV_01468 | -
4,4-dimethyl-5a-cholesta-8,24-dien-3b-ol:NADP+ D14-oxidoreductase | H(+) + 4,4-dimethyl-5alpha-cholesta-8,14,24-trien-3beta-ol + NADPH <=> NADP(+) + 14-demethyllanosterol | intracellular | 1.3.1.70 | TRV_00674 or TRV_01214 | -
ergosterol:NADP+ Delta24(24(1))-oxidoreductase | H(+) + ergosta-5,7,22,24(28)-tetraen-3beta-ol + NADPH <=> NADP(+) + ergosterol | intracellular | 1.3.1.71 | TRV_06009 or TRV_06893 | -
R07506 | H(+) + ergosta-5,7,22,24(28)-tetraen-3beta-ol + NADPH <=> NADP(+) + ergosta-5,7,24(28)-trien-3beta-ol | intracellular | - | TRV_05093 | -
5alpha-cholest-7-en-3beta-ol, NAD(P)H:oxygen 5-oxidoreductase | H(+) + ergosta-5,7,24(28)-trien-3beta-ol + NADPH <=> NADP(+) + episterol | intracellular | 1.14.21.6 | TRV_05362 or TRV_06270 | -
R07497 | fecosterol <=> episterol | intracellular | - | TRV_04209 | -
R07491 | episterol <=> ergosta-5,7,24(28)-trien-3beta-ol | intracellular | 1.14.21.6 | TRV_05362 or TRV_06270 | -
R07483 | H(+) + NADPH + 4α-methyl-5α-ergosta-8,14,24(28)-trien-3β-ol <=> NADP(+) + 4α-methyl-5α-ergosta-8,24-dien-3β-ol | intracellular | 1.3.1.70 | TRV_00674 or TRV_01214 | -
R07484 | 24-methylidenelophenol <=> 4α-methyl-5α-ergosta-8,24-dien-3β-ol | intracellular | 5.3.3.5 | TRV_04622 | -
R07494 | CO(2) + 3-dehydro-4-methylzymosterol + NADPH <=> 4α-carboxy-4β-methyl-5α-cholesta-8,24-dien-3β-ol + NADP(+) | intracellular | 1.1.1.170 | TRV_01960 or TRV_04269 | -
Lanosterol,NADPH:oxygen oxidoreductase (14-methyl cleaving) | 2 H(+) + 3 dioxygen + lanosterol + 3 NADPH <=> 4,4-dimethyl-5alpha-cholesta-8,14,24-trien-3beta-ol + 4 H2O + formate + 3 NADP(+) | intracellular | 1.14.13.70 | TRV_00734 or TRV_06889 | -
4alpha-methylzymosterol:NADP+ 3-oxidoreductase | H(+) + 3-dehydro-4-methylzymosterol + NADPH <=> 4alpha-methylzymosterol + NADP(+) | intracellular | 1.1.1.270 | TRV_04668 | -
presqualene-diphosphate diphosphate-lyase (reducing, squalene-forming) | H(+) + presqualene diphosphate + NADPH <=> diphosphate(3-) + squalene + NADP(+) | intracellular | 1.3.1.-, 1.3.1.96, 2.5.1.21 | TRV_00831 | -
squalene,NADPH:oxygen oxidoreductase (2,3-epoxidizing) | H(+) + squalene + dioxygen + NADPH <=> (S)-2,3-epoxysqualene + H2O + NADP(+) | intracellular | 1.14.13.132, 1.14.99.7 | TRV_00314 | -
(S)-2,3-Epoxysqualene mutase (cyclizing, lanosterol-forming) | (S)-2,3-epoxysqualene <=> lanosterol | intracellular | 5.4.99.7 | TRV_05691 | -
farnesyl-diphosphate:farnesyl-diphosphate farnesyltransferase | 2 Farnesyl diphosphate <=> diphosphate(3-) + presqualene diphosphate | intracellular | 2.5.1.-, 2.5.1.103, 2.5.1.21, 2.5.1.96 | TRV_00831 | -
Acyl-CoA:cholesterol O-acyltransferase | cholesterol + acyl-CoA <=> CoA + cholesterol ester | intracellular | 2.3.1.26 | TRV_06840 | -

Genes: TRV_05362, TRV_06270, TRV_04622, TRV_06009, TRV_06893, TRV_05093, TRV_04209, TRV_00734, TRV_06889, TRV_00674, TRV_01214, TRV_02353, TRV_06345, TRV_05691, TRV_01960, TRV_04269, TRV_01173, TRV_01468, TRV_04668, TRV_06840, TRV_00831, TRV_00314

Subsystem: Steroid biosynthesis